Organism: Crocuta crocuta. Proteins placed by automatic annotation (unreviewed entries).

Sub-pathway: protein N(6)-(lipoyl)lysine from lipoate
Step 2 of 2: lipoyl amidotransferase (EC 2.3.1.200). Genes: Lipt1 (FOF47_R15092, A0A6G1A7I2)
  N(6)-[(R)-lipoyl]-L-lysyl-[glycine-cleavage complex H protein] + L-lysyl-[lipoyl-carrier protein] = L-lysyl-[glycine-cleavage complex H protein] + N(6)-[(R)-lipoyl]-L-lysyl-[lipoyl-carrier protein] [RHEA:16413]
  (R)-lipoyl-5'-AMP + L-lysyl-[lipoyl-carrier protein] = N(6)-[(R)-lipoyl]-L-lysyl-[lipoyl-carrier protein] + AMP + 2 H(+) [RHEA:20473]

Pathway: protein lipoylation via exogenous pathway (protein modification) in Crocuta crocuta.
